Protein homeostasis > ubiquitin-proteasome system > ubiquitin-fold protein deconjugation > ubiquitin deconjugation > UBP deubiquitinase activities > deubiquitinase (UBP6-7)
Oryza sativa Japonica Group, MapMan bin assignment (MapMan store resource 541)

Identifier: 19.2.3.1.1.4
Parent bin: Protein homeostasis > ubiquitin-proteasome system > ubiquitin-fold protein deconjugation > ubiquitin deconjugation > UBP deubiquitinase activities

Genes assigned to this bin (1):
- LOC4326194 (ubiquitin carboxyl-terminal hydrolase 6)
